Steroid biosynthesis - Haloplanus rubicundus CBA1112
KEGG pathway haq00100
Organism: Haloplanus rubicundus CBA1112 (Prokaryotes > Archaea > Methanobacteriota > Haloplanus)
Derived from the reference map by orthology, which does not show that the pathway is active here.
Class: Metabolism > Lipid metabolism

[Reactions]
  trans,trans-Farnesyl diphosphate => Presqualene diphosphate. 2 trans,trans-Farnesyl diphosphate <=> Diphosphate + Presqualene diphosphate (R00702, EC 2.5.1.21). Catalysed by farnesyl-diphosphate farnesyltransferase: DU484_06905.
  Presqualene diphosphate => Squalene. Presqualene diphosphate + NADPH + H+ <=> Diphosphate + Squalene + NADP+ (R02872, EC 2.5.1.21). Catalysed by farnesyl-diphosphate farnesyltransferase: DU484_06905.
